# Peroxisome - Ephemeroptericola cinctiostellae
KEGG pathway hyf04146
Organism: Ephemeroptericola cinctiostellae (Prokaryotes > Bacteria > Betaproteobacteria > Ephemeroptericola)
Derived from the reference map by orthology, which does not show that the pathway is active here.
Class: Cellular Processes > Transport and catabolism

Peroxisomes are essential organelles that play a key role in redox signalling and lipid homeostasis. They contribute to many crucial metabolic processes such as fatty acid oxidation, biosynthesis of ether lipids and free radical detoxification. The biogenesis of peroxisomes starts with the early peroxins PEX3, PEX16 and PEX19 and proceeds via several steps. The import of membrane proteins into peroxisomes needs PEX19 for recognition, targeting and insertion via docking at PEX3. Matrix proteins in the cytosol are recognized by peroxisomal targeting signals (PTS) and transported to the docking complex at the peroxisomal membrane. Peroxisomes' deficiencies lead to severe and often fatal inherited peroxisomal disorders (PD). PDs are usually classified in two groups. The first group is disorders of peroxisome biogenesis which include Zellweger syndrome, and the second group is single peroxisomal enzyme deficiencies.

Genes:
fadD (DTO96_100731): Long-chain-fatty-acid--CoA ligase [K01897; EC 6.2.1.3]
icd (DTO96_101580): Isocitrate dehydrogenase [NADP] [K00031; EC 1.1.1.42]
katA (DTO96_101559): Catalase [K03781; EC 1.11.1.6]
sodB (DTO96_101989): Superoxide dismutase [Fe] [K04564; EC 1.15.1.1]
